Organism: Gossypium hirsutum
Source: MapMan bin assignment (PLAZA 5.0)

Genes assigned to this bin (6):
Gohir.A01G230200, Gohir.A03G025000, Gohir.A11G269800, Gohir.D01G220201, Gohir.D03G143500, Gohir.D11G280000

MapMan bin: Protein homeostasis > ubiquitin-proteasome system > ubiquitin-fold protein conjugation > Cullin-based ubiquitylation complexes > SKP1-CUL1-FBX (SCF) E3 ubiquitin ligase complexes > F-BOX substrate adaptor activities > substrate adaptor (RAE-like)
Identifier: 19.2.2.8.1.4.4
Parent bin: Protein homeostasis > ubiquitin-proteasome system > ubiquitin-fold protein conjugation > Cullin-based ubiquitylation complexes > SKP1-CUL1-FBX (SCF) E3 ubiquitin ligase complexes > F-BOX substrate adaptor activities
